MapMan bin: External stimuli response > virus > virus infection > resistance factor (BTR1)
Species: Oryza brachyantha
Database: MapMan bin assignment (PLAZA 5.0)
Identifier: 26.11.3.2
Parent bin: External stimuli response > virus > virus infection

Genes assigned to this bin (1):
- LOC102703281 (protein BTR1)
